# Photosynthesis > photophosphorylation > photosystem II > photosynthetic acclimation > acclimation factor activities

Organism: Durio zibethinus
Source: MapMan bin assignment (PLAZA 5.0)

Photosynthesis > photophosphorylation > photosystem II > photosynthetic acclimation > acclimation factor activities > acclimation factor (MPH2) (2):
Duzib168G0222, Duzib187G1365

Photosynthesis > photophosphorylation > photosystem II > photosynthetic acclimation > acclimation factor activities > acclimation factor (APE) (1):
Duzib138G1312

Photosynthesis > photophosphorylation > photosystem II > photosynthetic acclimation > acclimation factor activities > light-responsive regulatory protein (SEP) (7):
- Duzib106G0993
- Duzib150G1658
- Duzib187G0142
- Duzib147G0418
- Duzib248G1051
- Duzib114G0919
- Duzib132G0396

Identifier: 1.1.1.5.5
Parent bin: Photosynthesis > photophosphorylation > photosystem II > photosynthetic acclimation
Child terms with annotated genes: Photosynthesis > photophosphorylation > photosystem II > photosynthetic acclimation > acclimation factor activities > acclimation factor (MPH2) (2); Photosynthesis > photophosphorylation > photosystem II > photosynthetic acclimation > acclimation factor activities > acclimation factor (APE) (1); Photosynthesis > photophosphorylation > photosystem II > photosynthetic acclimation > acclimation factor activities > light-responsive regulatory protein (SEP) (7)
